Organism: Mus musculus (translated from human by orthology)
Evidence: text mining, prediction, high-throughput screens or automatic expansion of pathway diagrams; not curated as such by hand

Text-mined or predicted regulation:
1. Klf5 (Krueppel-like factor 5) induces transcription of [this gene product] [ExTRI; PMID 22584587]
2. Nkx2-5 (Homeobox protein Nkx-2.5) induces transcription of [this gene product] [ExTRI; PMID 17927564]
3. Transcription factors without a cited paper, each regulates transcription of [this gene product]: Atf2, Creb1, Etv4, Jun [RegNetwork, TRED, DoRothEA confidence D]; Cebpa, Ctcf, Egr1, Stat1 [PAZAR, DoRothEA confidence D]

Target: Hfe
Identifier: P70387
Protein name: Hereditary hemochromatosis protein homolog